Ergosterol biosynthesis in Bifiguratus adelaidae

Class: Steroid metabolism. Proteins placed by automatic annotation (unreviewed entries).

Other members. Genes: BZG36_04635 (A0A261XUY4)
